(R)-pantothenate biosynthesis in Streptomyces buecherae

Class: Cofactor biosynthesis. Proteins placed by automatic annotation (unreviewed entries).

Sub-pathway: (R)-pantoate from 3-methyl-2-oxobutanoate
Step 1 of 2: 3-methyl-2-oxobutanoate hydroxymethyltransferase (EC 2.1.2.11). Genes: panB (HUT08_08415, A0A7H8N6X0)
  (6R)-5,10-methylene-5,6,7,8-tetrahydrofolate + 3-methyl-2-oxobutanoate + H2O = 2-dehydropantoate + (6S)-5,6,7,8-tetrahydrofolate [RHEA:11824]

Sub-pathway: (R)-pantothenate from (R)-pantoate and beta-alanine
Step 1 of 1: pantoate--beta-alanine ligase (AMP-forming) (EC 6.3.2.1). Genes: panC (HUT08_15785, A0A7H8N8Q9)
  (R)-pantoate + beta-alanine + ATP = (R)-pantothenate + AMP + diphosphate + H(+) [RHEA:10912]
